EMBL GEMs Aestuariibacter aggregatus CGMCC 1 8995: Cofactor and Prosthetic Group Biosynthesis
Organism: Aestuariibacter aggregatus CGMCC 1 8995
141 reactions and 135 genes.
The model file names no subsystems; reactions are grouped by the subsystem or pathway that their identifiers have in BiGG, VMH, KEGG or MetaCyc, so a group may be only a fragment of its pathway.

- Chorismate + L-Glutamine → 4-amino-4-deoxychorismate + L-Glutamate in the cytosol. 4-amino-4-deoxychorismate synthase (EC 2.6.1.85), encoded by WP_073324301.1 and WP_073324833.1.
- 4-amino-4-deoxychorismate → 4-Aminobenzoate + H+ + Pyruvate in the cytosol. 4-aminobenzoate synthase (EC 4.1.3.38), encoded by WP_073324721.1 or WP_084526717.1.
- 4-Aminobenzoate + 6-hydroxymethyl-dihydropterin pyrophosphate → Dihydropteroate + Diphosphate in the cytosol. Dihydropteroate synthase (EC 2.5.1.15), encoded by WP_073321469.1.
- ATP + Dihydropteroate + L-Glutamate → ADP + 7,8-Dihydrofolate + H+ + Phosphate in the cytosol. Dihydrofolate synthase (EC 6.3.2.17), encoded by WP_073322187.1.
- 7,8-Dihydrofolate + H+ + NADPH ⇌ NADP+ + 5,6,7,8-Tetrahydrofolate in the cytosol. Dihydrofolate reductase (EC 1.5.1.3), encoded by WP_073316629.1 or WP_084526793.1.
- Glyceraldehyde 3-phosphate + H+ + Pyruvate → CO2 + 1-deoxy-D-xylulose 5-phosphate in the cytosol. 1-deoxy-D-xylulose 5-phosphate synthase (EC 2.2.1.7), encoded by WP_073322910.1.
- 1-deoxy-D-xylulose 5-phosphate + H+ + NADPH → 2-C-methyl-D-erythritol 4-phosphate + NADP+ in the cytosol. 1-deoxy-D-xylulose reductoisomerase (EC 1.1.1.267), encoded by WP_073319313.1.
- 2-C-methyl-D-erythritol 4-phosphate + CTP + H+ → 4-(cytidine 5'-diphospho)-2-C-methyl-D-erythritol + Diphosphate in the cytosol. 2-C-methyl-D-erythritol 4-phosphate cytidylyltransferase (EC 2.7.7.60), encoded by WP_073325266.1.
- 4-(cytidine 5'-diphospho)-2-C-methyl-D-erythritol + ATP → 2-phospho-4-(cytidine 5'-diphospho)-2-C-methyl-D-erythritol + ADP + H+ in the cytosol. 4-(cytidine 5'-diphospho)-2-C-methyl-D-erythritol kinase (EC 2.7.1.148), encoded by WP_073322354.1.
- 2-phospho-4-(cytidine 5'-diphospho)-2-C-methyl-D-erythritol → 2-C-methyl-D-erythritol 2,4-cyclodiphosphate + CMP in the cytosol. 2-C-methyl-D-erythritol 2,4-cyclodiphosphate synthase (EC 4.6.1.12), encoded by WP_073325345.1.
- 2-C-methyl-D-erythritol 2,4-cyclodiphosphate + NADH → 1-hydroxy-2-methyl-2-(E)-butenyl 4-diphosphate + H2O + NAD+ in the cytosol. 2C-methyl-D-erythritol 2,4 cyclodiphosphate dehydratase, encoded by WP_073323083.1.
- H+ + 1-hydroxy-2-methyl-2-(E)-butenyl 4-diphosphate + NADH → Dimethylallyl diphosphate + H2O + NAD+ in the cytosol. 1-hydroxy-2-methyl-2-(E)-butenyl 4-diphosphate reductase (dmpp) (EC 1.17.1.2), encoded by WP_073323011.1 or WP_073324607.1.
- Dimethylallyl diphosphate + Isopentenyl diphosphate → Geranyl diphosphate + Diphosphate in the cytosol. Dimethylallyltranstransferase (EC 2.5.1.1), encoded by WP_073322908.1.
- Geranyl diphosphate + Isopentenyl diphosphate → Farnesyl diphosphate + Diphosphate in the cytosol. Geranyltranstransferase (EC 2.5.1.10), encoded by WP_073322908.1.
- Farnesyl diphosphate + H2O + Protoheme → Heme O + Diphosphate in the cytosol. Heme O synthase (EC 2.5.1.-), encoded by WP_084526174.1.
- Farnesyl diphosphate + 5 Isopentenyl diphosphate → All-trans-Octaprenyl diphosphate + 5 Diphosphate in the cytosol. Octaprenyl pyrophosphate synthase (EC 2.5.1.90), encoded by WP_073325413.1.
- 1,4-Dihydroxy-2-naphthoate + All-trans-Octaprenyl diphosphate → 2-Demethylmenaquinone 8 + CO2 + H+ + Diphosphate in the cytosol. 1,4-dihydroxy-2-naphthoate octaprenyltransferase, no gene assigned.
- 2-Demethylmenaquinone 8 + S-Adenosyl-L-methionine → S-Adenosyl-L-homocysteine + H+ + Menaquinone 8 in the cytosol. S-adenosylmethione:2-demethylmenaquinone methyltransferase, encoded by WP_073318612.1 or WP_073320691.1.
- L-Aspartate + Menaquinone 8 → H+ + Iminoaspartate + Menaquinol 8 in the cytosol. L-aspartate oxidase, encoded by WP_073322967.1.
- Dihydroxyacetone phosphate + Iminoaspartate → 2 H2O + Phosphate + Quinolinate in the cytosol. Quinolinate synthase (EC 2.5.1.72), encoded by WP_073325000.1.
- 2 H+ + 5-Phospho-alpha-D-ribose 1-diphosphate + Quinolinate → CO2 + Nicotinate D-ribonucleotide + Diphosphate in the cytosol. Nicotinate-nucleotide diphosphorylase (carboxylating) (EC 2.4.2.19), encoded by WP_073319745.1.
- 4-Hydroxybenzoate + All-trans-Octaprenyl diphosphate → 3-Octaprenyl-4-hydroxybenzoate + Diphosphate in the cytosol. Hydroxybenzoate octaprenyltransferase (EC 2.5.1.39), encoded by WP_073324420.1.
- 3-Octaprenyl-4-hydroxybenzoate + H+ → 2-Octaprenylphenol + CO2 in the cytosol. Octaprenyl-hydroxybenzoate decarboxylase (EC 4.1.1.98), encoded by WP_073321115.1.
- 2-Octaprenylphenol + 0.5 O2 → 2-Octaprenyl-6-hydroxyphenol in the cytosol. 2-Octaprenylphenol hydroxylase, encoded by WP_073320685.1.
- Farnesyl diphosphate + 8 Isopentenyl diphosphate → 8 Diphosphate + Undecaprenyl diphosphate in the cytosol. Undecaprenyl diphosphate synthase (EC 2.5.1, 2.5.1.31, 2.5.1.), encoded by WP_073319319.1.
- H+ + 1-hydroxy-2-methyl-2-(E)-butenyl 4-diphosphate + NADH → H2O + Isopentenyl diphosphate + NAD+ in the cytosol. 1-hydroxy-2-methyl-2-(E)-butenyl 4-diphosphate reductase (ipdp) (EC 1.17.1.2), encoded by WP_073323011.1 or WP_073324607.1.
- 2-C-methyl-D-erythritol 2,4-cyclodiphosphate + 2 Flavodoxin reduced + H+ → 2 Flavodoxin semi oxidized + 1-hydroxy-2-methyl-2-(E)-butenyl 4-diphosphate + H2O in the cytosol. 2C-methyl-D-erythritol 2,4 cyclodiphosphate dehydratase, encoded by (WP_073323083.1 and WP_073324681.1) or (WP_073323083.1 and WP_073325181.1).
- 1-deoxy-D-xylulose 5-phosphate + NAD+ + O-Phospho-4-hydroxy-L-threonine → CO2 + H+ + 2 H2O + NADH + Pyridoxine 5'-phosphate + Phosphate in the cytosol. Pyridoxine 5'-phosphate synthase, encoded by WP_073320328.1 and WP_073320348.1.
- O2 + Pyridoxine 5'-phosphate → Hydrogen peroxide + Pyridoxal 5'-phosphate in the cytosol. Pyridoxine 5'-phosphate oxidase (EC 1.4.3.5), encoded by WP_073316675.1 or WP_073322951.1 or WP_073324716.1.
- D-Alanine + Pyridoxal 5'-phosphate → Pyridoxamine 5'-phosphate + Pyruvate in the cytosol. D-alanine transaminase, encoded by WP_073322931.1.
- H2O + O2 + Pyridoxamine 5'-phosphate → Hydrogen peroxide + Ammonium + Pyridoxal 5'-phosphate in the cytosol. Pyridoxamine 5'-phosphate oxidase (EC 1.4.3.5), encoded by WP_073316675.1 or WP_073322951.1 or WP_073324716.1.
- L-Alanine + Pyridoxal 5'-phosphate → Pyridoxamine 5'-phosphate + Pyruvate in the cytosol. Alanine transaminase, encoded by WP_073322931.1.
- ATP + L-Cysteine + 1-deoxy-D-xylulose 5-phosphate + L-Tyrosine → 4-Methyl-5-(2-phosphoethyl)-thiazole + L-Alanine + AMP + CO2 + H+ + H2O + Diphosphate + 4-Hydroxy-benzyl alcohol in the cytosol. Thiazole phosphate synthesis, encoded by WP_073316690.1 or WP_073322916.1.
- 2-Methyl-4-amino-5-hydroxymethylpyrimidine diphosphate + 4-Methyl-5-(2-phosphoethyl)-thiazole + H+ → Diphosphate + Thiamin monophosphate in the cytosol. Thiamine-phosphate diphosphorylase (EC 2.5.1.3), encoded by WP_073316688.1 or WP_073316695.1.
- ATP + Thiamin monophosphate → ADP + Thiamine diphosphate in the cytosol. Thiamine-phosphate kinase (EC 2.7.4.16), encoded by WP_073322916.1.
- ATP + L-Cysteine + L-Glutamate → ADP + Gamma-L-Glutamyl-L-cysteine + H+ + Phosphate in the cytosol. Gamma-glutamylcysteine synthetase (EC 6.3.2.2), encoded by WP_084526217.1.
- ATP + Gamma-L-Glutamyl-L-cysteine + Glycine → ADP + Reduced glutathione + H+ + Phosphate in the cytosol. Glutathione synthetase (EC 6.3.2.3), encoded by WP_073323374.1.
- Formaldehyde + Reduced glutathione ⇌ Hydroxymethylglutathione in the cytosol. Formaldehyde glutathione ligase (spontaneous) (EC 4.4.1.22), spontaneous (no gene).
- Hydroxymethylglutathione + NAD+ ⇌ S-Formylglutathione + H+ + NADH in the cytosol. Formaldehyde dehydrogenase (EC 1.1.1, 1.1.1.284), encoded by WP_073317574.1 or WP_084526336.1.
- S-Formylglutathione + H2O → Formate + Reduced glutathione + H+ in the cytosol. S-Formylglutathione hydralase (EC 3.1.2.12), encoded by WP_073317577.1.
- Oxidized glutathione + H+ + NADPH ⇌ 2 Reduced glutathione + NADP+ in the cytosol. Glutathione oxidoreductase (EC 1.8.1.7), encoded by WP_073320717.1.
- ATP + L-Glutamate + TRNA (Glu) → AMP + L-Glutamyl-tRNA(Glu) + Diphosphate in the cytosol. Glutamyl-tRNA synthetase (EC 6.1.1.24), encoded by WP_073322608.1.
- L-Glutamyl-tRNA(Glu) + H+ + NADPH → L-Glutamate 1-semialdehyde + NADP+ + TRNA (Glu) in the cytosol. Glutamyl-tRNA reductase (EC 1.2.1.70), encoded by WP_073322352.1.
- L-Glutamate 1-semialdehyde ⇌ 5-Amino-4-oxopentanoate in the cytosol. Glutamate-1-semialdehyde aminotransferase (EC 5.4.3.8), encoded by WP_073324289.1.
- 2 5-Amino-4-oxopentanoate → H+ + 2 H2O + Porphobilinogen in the cytosol. Porphobilinogen synthase (EC 4.2.1.24), encoded by WP_073324459.1.
- H2O + 4 Porphobilinogen → Hydroxymethylbilane + 4 Ammonium in the cytosol. Hydroxymethylbilane synthase (EC 4.3.1.8), encoded by WP_073324156.1.
- Hydroxymethylbilane → H2O + Uroporphyrinogen III in the cytosol. Uroporphyrinogen-III synthase (EC 4.2.1.75), encoded by WP_084526617.1.
- 2 S-Adenosyl-L-methionine + Uroporphyrinogen III → 2 S-Adenosyl-L-homocysteine + Dihydrosirohydrochlorin + H+ in the cytosol. Uroporphyrinogen methyltransferase (EC 2.1.1.107), encoded by WP_073324154.1 or WP_073324943.1 or WP_073325290.1.
- Dihydrosirohydrochlorin + NAD+ → H+ + NADH + Sirohydrochlorin in the cytosol. Sirohydrochlorin dehydrogenase (NAD) (EC 1.3.1.76), encoded by WP_073324943.1 or WP_073325290.1.
- Fe2+ + Sirohydrochlorin → 3 H+ + Siroheme in the cytosol. Sirohydrochlorin ferrochelatase (EC 4.99.1.4), encoded by WP_073324943.1 or WP_073325290.1.
- 4 H+ + Uroporphyrinogen III → 4 CO2 + Coproporphyrinogen III in the cytosol. Uroporphyrinogen decarboxylase (uroporphyrinogen III) (EC 4.1.1.37), encoded by WP_073316679.1.
- Coproporphyrinogen III + 2 H+ + O2 → 2 CO2 + 2 H2O + Protoporphyrinogen IX in the cytosol. Coproporphyrinogen oxidase (O2 required) (EC 1.3.3.3), encoded by WP_073318519.1.
- 1.5 O2 + Protoporphyrinogen IX → 3 H2O + Protoporphyrin in the cytosol. Protoporphyrinogen oxidase (aerobic) (EC 1.3.3.4), encoded by WP_073322348.1 or WP_073322896.1 or WP_073323586.1.
- Fe2+ + Protoporphyrin → 2 H+ + Protoheme in the cytosol. Ferrochelatase (EC 4.99.1.1), encoded by WP_073316656.1.
- 2 S-Adenosyl-L-methionine + Coproporphyrinogen III → 2 CO2 + 2 5'-Deoxyadenosine + 2 L-Methionine + Protoporphyrinogen IX in the cytosol. Oxygen Independent coproporphyrinogen-III oxidase (EC 1.3.99.22), encoded by WP_073321857.1 or WP_073323211.1.
- 5'-Deoxyadenosine + H2O → 5'-deoxyribose + Adenine in the cytosol. 5'-deoxyadenosine nuclosidase, encoded by WP_073323539.1.
- L-Glutamate + 2-Oxo-3-hydroxy-4-phosphobutanoate ⇌ 2-Oxoglutarate + O-Phospho-4-hydroxy-L-threonine in the cytosol. O-Phospho-4-hydroxy-L-threonine:2-oxoglutarate aminotransferase (EC 2.6.1.52), encoded by WP_073324610.1.
- 2-Oxoglutarate + H+ + Isochorismate → 2-succinyl-5-enolpyruvyl-6-hydroxy-3-cyclohexene-1-carboxylate + CO2 in the cytosol. 2-succinyl-5-enolpyruvyl-6-hydroxy-3-cyclohexene-1-carboxylate synthase (EC 2.2.1.9), no gene assigned.
- 2-succinyl-5-enolpyruvyl-6-hydroxy-3-cyclohexene-1-carboxylate → 2-Succinyl-6-hydroxy-2,4-cyclohexadiene-1-carboxylate + Pyruvate in the cytosol. 2-succinyl-6-hydroxy-2,4-cyclohexadiene 1-carboxylate synthase (EC 4.2.99.20), encoded by WP_073324679.1.
- 2-Succinyl-6-hydroxy-2,4-cyclohexadiene-1-carboxylate → H2O + O-Succinylbenzoate in the cytosol. O-succinylbenzoate-CoA synthase (EC 4.2.1.113), no gene assigned.
- ATP + CoA + O-Succinylbenzoate → AMP + Diphosphate + O-Succinylbenzoyl-CoA in the cytosol. O-succinylbenzoate-CoA ligase (EC 6.2.1.26), encoded by WP_073324064.1.
- O-Succinylbenzoyl-CoA → CoA + 1,4-Dihydroxy-2-naphthoate in the cytosol. Naphthoate synthase (EC 4.1.3.36), encoded by WP_073324744.1.
- H2O + O-Phospho-4-hydroxy-L-threonine → 4-Hydroxy-L-threonine + Phosphate in the cytosol. 4-Hydroxy-L-threonine synthase (EC 4.2.3.1), encoded by WP_073323409.1.
- 4-Hydroxy-L-threonine + ATP → ADP + H+ + O-Phospho-4-hydroxy-L-threonine in the cytosol. 4-Hydroxy-L-threonine kinase (EC 2.7.1), encoded by WP_073323411.1.
- 2-Demethylmenaquinol 8 + S-Adenosyl-L-methionine → S-Adenosyl-L-homocysteine + H+ + Menaquinol 8 in the cytosol. S-adenosylmethione:2-demthylmenaquinole methyltransferase (menaquinone 8) (EC 2.1.1.163), encoded by WP_073320691.1.
- L-Aspartate + H+ → Beta-Alanine + CO2 in the cytosol. Aspartate 1-decarboxylase (EC 4.1.1.15), encoded by WP_073320865.1.
- Beta-Alanine + ATP + (R)-Pantoate → AMP + H+ + (R)-Pantothenate + Diphosphate in the cytosol. Pantothenate synthase (EC 6.3.2.1), encoded by WP_073320859.1.
- ATP + (R)-Pantothenate → D-4'-Phosphopantothenate + ADP + H+ in the cytosol. Pantothenate kinase (EC 2.7.1.33), no gene assigned.
- D-4'-Phosphopantothenate + CTP + L-Cysteine → N-((R)-4-Phosphopantothenoyl)-L-cysteine + CMP + H+ + Diphosphate in the cytosol. Phosphopantothenate-cysteine ligase (EC 6.3.2.5), encoded by WP_073323974.1.
- N-((R)-4-Phosphopantothenoyl)-L-cysteine + H+ → CO2 + Pantetheine 4'-phosphate in the cytosol. Phosphopantothenoylcysteine decarboxylase (EC 4.1.1.36), encoded by WP_073323974.1.
- ATP + H+ + Pantetheine 4'-phosphate → Dephospho-CoA + Diphosphate in the cytosol. Pantetheine-phosphate adenylyltransferase (EC 2.7.7.3), encoded by WP_073323990.1.
- ATP + Dephospho-CoA → ADP + CoA + H+ in the cytosol. Dephospho-CoA kinase (EC 2.7.1.24), encoded by WP_073319756.1.
- L-Aspartate + Ubiquinone-8 → H+ + Iminoaspartate + Ubiquinol-8 in the cytosol. L-aspartate oxidase, encoded by WP_073322967.1.
- L-Aspartate + Fumarate → H+ + Iminoaspartate + Succinate in the cytosol. L-aspartate oxidase (EC 1.5.99), encoded by WP_073322967.1.
- L-Aspartate + O2 → H+ + Hydrogen peroxide + Iminoaspartate in the cytosol. L-aspartate oxidase (EC 1.4.3.16), encoded by WP_073322967.1.
- L-Cysteine + Dethiobiotin → L-Alanine + Biotin + 2 H+ in the cytosol. Biotin synthase (ala-L producing), encoded by WP_073322649.1.
- Dethiobiotin + 2 Sulfur ⇌ Biotin + Hydrogen sulfide in the cytosol. Biotin synthase (EC 2.8.1.6), no gene assigned.
- S-Adenosyl-L-methionine + Dethiobiotin + Sulfur → Biotin + 5'-Deoxyadenosine + H+ + L-Methionine in the cytosol. Biotin synthase (EC 2.8.1.6), encoded by WP_073322649.1.
- GTP + H2O → Cyclic pyranopterin monophosphate + Diphosphate in the cytosol. Cyclic pyranopterin monophosphate synthase (EC 4.1.99.18), encoded by WP_073321875.1 and WP_073322627.1.
- Cyclic pyranopterin monophosphate + Cu2+ + 2 MoaD Protein with thiocarboxylate → 5 H+ + 2 MoaD Protein with carboxylate + Molybdopterin in the cytosol. Molybdopterin synthase, encoded by WP_073321869.1 and WP_073321872.1.
- ATP + H+ + MoaD Protein with carboxylate → MoaD Protein with bound AMP + Diphosphate in the cytosol. Molybdopterin synthase sulfurylase, encoded by WP_073321881.1.
- IscS with bound sulfur + MoaD Protein with bound AMP + NADH → AMP + IscS sulfur acceptor protein + MoaD Protein with thiocarboxylate + NAD+ in the cytosol. MoaD sulfuration (nadh, assumed), encoded by WP_073321872.1 and WP_073323117.1.
- L-Cysteine + IscS sulfur acceptor protein → L-Alanine + IscS with bound sulfur in the cytosol. ISC Cysteine desulfuration, encoded by WP_073323117.1.
- ATP + H+ + Molybdopterin → Adenylated molybdopterin + Diphosphate in the cytosol. Molybdopterin adenylyltransferase (EC 2.7.7.75), encoded by WP_073321878.1.
- Molybdenum cofactor + Adenylated molybdopterin → AMP + Bis-molybdenum cofactor + Cu2+ in the cytosol. Bis-molybdenum cofactor synthase, encoded by WP_073324642.1.
- Bis-molybdenum cofactor + GTP + H+ → Bis-molybdopterin mono-guanine dinucleotide + Diphosphate in the cytosol. Bis-molybdopterin guanine dinucleotide synthase (single GDP), encoded by WP_073316600.1.
- Bis-molybdopterin mono-guanine dinucleotide + GTP + H+ → Bis-molybdopterin guanine dinucleotide + Diphosphate in the cytosol. Bis-molybdopterin guanine dinucleotide synthase, encoded by WP_073316600.1.
- 2 H+ + Molybdate + Adenylated molybdopterin → AMP + Cu2+ + H2O + Molybdenum cofactor in the cytosol. Molybdenum cofactor synthase, encoded by WP_073324642.1.
- D-Ribulose 5-phosphate → 3,4-dihydroxy-2-butanone 4-phosphate + Formate + H+ in the cytosol. 3,4-Dihydroxy-2-butanone-4-phosphate synthase (EC 4.1.99.12), encoded by WP_073322923.1.
- 4-(1-D-Ribitylamino)-5-aminouracil + 3,4-dihydroxy-2-butanone 4-phosphate → 6,7-Dimethyl-8-(1-D-ribityl)lumazine + 2 H2O + Phosphate in the cytosol. Riboflavin synthase (EC 2.5.1.78), encoded by WP_073322921.1.
- 2 6,7-Dimethyl-8-(1-D-ribityl)lumazine → 4-(1-D-Ribitylamino)-5-aminouracil + Riboflavin in the cytosol. Riboflavin synthase (EC 2.5.1.9), encoded by WP_073322921.1 or WP_073322925.1.
- H+ + NADPH + Riboflavin → NADP+ + Reduced riboflavin in the cytosol. Flavin reductase (EC 1.5.1.41), encoded by WP_073320647.1 or (WP_073325232.1 and WP_073325233.1).
- H+ + NADH + Riboflavin → NAD+ + Reduced riboflavin in the cytosol. Flavin reductase (NAD) (EC 1.5.1.41), encoded by WP_073320647.1.
- ATP + Riboflavin → ADP + FMN + H+ in the cytosol. Riboflavin kinase (EC 2.7.1.26), encoded by WP_073323018.1.
- ATP + FMN + H+ → FAD + Diphosphate in the cytosol. FMN adenylyltransferase (EC 2.7.7.2), encoded by WP_073323018.1.
- FMN + H+ + NADH → Reduced FMN + NAD+ in the cytosol. FMN reductase (EC 1.5.1.42), encoded by WP_073320647.1 or WP_073324496.1.
- FMN + H+ + NADPH → Reduced FMN + NADP+ in the cytosol. FMN reductase (EC 1.5.1.39), encoded by WP_073318872.1 or WP_073320647.1 or (WP_073325232.1 and WP_073325233.1).
- ATP + 1-deoxy-D-xylulose → ADP + 1-deoxy-D-xylulose 5-phosphate + H+ in the cytosol. 1-Deoxy-D-xylulose kinase (EC 2.7.1), encoded by WP_073325207.1.
- D-Erythrose 4-phosphate + H2O + NAD+ ⇌ 4-Phospho-D-erythronate + 2 H+ + NADH in the cytosol. Erythrose 4-phosphate dehydrogenase (EC 1.2.1.72), encoded by WP_073320125.1 or WP_073321574.1.
- 4-Phospho-D-erythronate + NAD+ ⇌ H+ + NADH + 2-Oxo-3-hydroxy-4-phosphobutanoate in the cytosol. Erythronate 4-phosphate (4per) dehydrogenase (EC 1.1.1.290), encoded by WP_073322208.1.
- FAD + H+ + NADH → FADH2 + NAD+ in the cytosol. FAD reductase (EC 1.5.1.45), encoded by WP_073320647.1.
- FAD + H+ + NADPH → FADH2 + NADP+ in the cytosol. FAD reductase (EC 1.5.1.45), encoded by WP_073325232.1 and WP_073325233.1.
- FADH2 + 2 Fe3+ → FAD + 2 Fe2+ + 2 H+ in the cytosol. Fe(III) reduction, encoded by WP_073320647.1.
- ATP + FADH2 + 2 Fe2+ + H2O + SufBCD with bound [2Fe-2S] cluster + 2 SufSE with bound sulfur → ADP + FAD + 7 H+ + Phosphate + SufBCD with two bound [2Fe-2S] clusters + 2 SufSE sulfur acceptor complex in the cytosol. SUF [2Fe-2S] Synthesis II, no gene assigned.
- FADH2 + 2 H+ + SufBCD with two bound [2Fe-2S] clusters → FAD + SufBCD with bound [4Fe-4S] cluster in the cytosol. SUF [4Fe-4S] Reduction, encoded by WP_073323108.1 and WP_073323110.1 and WP_073323113.1.
- 4 H+ + SufBCD with bound [4Fe-4S] cluster → [4Fe-4S] iron-sulfur cluster + SufBCD scaffold complex in the cytosol. SUF [4Fe-4S] Transfer, encoded by WP_073323100.1 and WP_073323108.1 and WP_073323110.1 and WP_073323113.1.
- [4Fe-4S] iron-sulfur cluster + 2 S-Adenosyl-L-methionine + H+ + NAD+ + Octanoate (protein bound) → [2Fe-2S] iron-sulfur cluster + 2 5'-Deoxyadenosine + 2 Fe2+ + Lipoate (protein bound) + 2 L-Methionine + NADH in the cytosol. Lipoate synthase, encoded by WP_073321515.1.
- [2Fe-2S] iron-sulfur cluster + S-Adenosyl-L-methionine + Dethiobiotin → [2Fe-1S] desulfurated iron-sulfur cluster + Biotin + 5'-Deoxyadenosine + H+ + L-Methionine in the cytosol. Biotin synthase, encoded by WP_073322649.1.
- [2Fe-1S] desulfurated iron-sulfur cluster + ATP + H2O + SufBCD scaffold complex + SufSE with bound sulfur → ADP + 5 H+ + Phosphate + SufBCD with bound [2Fe-2S] cluster + SufSE sulfur acceptor complex in the cytosol. SUF [2Fe-2S] regeneration, encoded by WP_073323093.1 and WP_073323104.1 and WP_073323108.1 and WP_073323110.1 and WP_073323113.1.
- 4 H+ + SufBCD with bound [2Fe-2S] cluster → [2Fe-2S] iron-sulfur cluster + SufBCD scaffold complex in the cytosol. SUF [2Fe-2S] Transfer, encoded by WP_073323100.1 and WP_073323108.1 and WP_073323110.1 and WP_073323113.1.
- L-Cysteine + SufSE sulfur acceptor complex → L-Alanine + SufSE with bound sulfur in the cytosol. SUF Cysteine desulfuration, encoded by WP_073323093.1 and WP_073323104.1.
- ATP + GDP → AMP + H+ + Guanosine 3',5'-bis(diphosphate) in the cytosol. GDP diphosphokinase (EC 2.7.6.5), encoded by WP_073320320.1 or WP_073324160.1.
- H2O + Guanosine 3',5'-bis(diphosphate) → GDP + Diphosphate in the cytosol. Guanosine-3',5'-bis(diphosphate) 3'-diphosphatase (EC 3.1.7.2), encoded by WP_073324160.1.
- Reduced glutathione + H2O → Cys-Gly + L-Glutamate in the periplasm. Glutathione hydralase (periplasmic) (EC 3.4.19, 3.4.19.13), encoded by WP_073324384.1.
- GTP + H2O → 2-Amino-4-hydroxy-6-(erythro-1,2,3-trihydroxypropyl)dihydropteridine triphosphate + Formate + H+ in the cytosol. GTP cyclohydrolase I (EC 3.5.4.16), encoded by WP_073316627.1.
- 2-Amino-4-hydroxy-6-(erythro-1,2,3-trihydroxypropyl)dihydropteridine triphosphate + H2O → Dihydroneopterin monophosphate + H+ + Diphosphate in the cytosol. Dihydroneopterin triphosphate pyrophosphatase (EC 3.6.1.67), encoded by WP_073317351.1 or WP_073323890.1 or WP_073324565.1 or WP_073325011.1 or WP_073325276.1.
- Dihydroneopterin monophosphate + H2O → Dihydroneopterin + Phosphate in the cytosol. Dihydroneopterin monophosphate dephosphorylase (EC 3.6.1.-), encoded by WP_073317351.1 or WP_073324565.1 or WP_073325276.1.
- Dihydroneopterin ⇌ 6-hydroxymethyl dihydropterin + Glycolaldehyde in the cytosol. Dihydroneopterin aldolase reversible (EC 4.1.2.25), encoded by WP_073321101.1.
- 6-hydroxymethyl dihydropterin + ATP → 6-hydroxymethyl-dihydropterin pyrophosphate + AMP + H+ in the cytosol. 6-hydroxymethyl-dihydropterin pyrophosphokinase (EC 2.7.6.3), encoded by WP_073320854.1.
- GTP + 3 H2O → 2,5-Diamino-6-(ribosylamino)-4-(3H)-pyrimidinone 5'-phosphate + Formate + 2 H+ + Diphosphate in the cytosol. GTP cyclohydrolase II (25drapp) (EC 3.5.4.25), encoded by WP_073318621.1 or WP_073322923.1.
- 2,5-Diamino-6-(ribosylamino)-4-(3H)-pyrimidinone 5'-phosphate + H+ + H2O → 5-Amino-6-(5'-phosphoribosylamino)uracil + Ammonium in the cytosol. Diaminohydroxyphosphoribosylaminopryrimidine deaminase (25drapp) (EC 3.5.4.26), encoded by WP_073322927.1.
- 5-Amino-6-(5'-phosphoribosylamino)uracil + H+ + NADPH → 5-Amino-6-(5'-phosphoribitylamino)uracil + NADP+ in the cytosol. 5-amino-6-(5-phosphoribosylamino)uracil reductase (EC 1.1.1.193), encoded by WP_073322927.1.
- 5-Amino-6-(5'-phosphoribitylamino)uracil + H2O → 4-(1-D-Ribitylamino)-5-aminouracil + Phosphate in the cytosol. Pyrimidine phosphatase (EC 3.1.3.-), encoded by WP_084526572.1.
- ATP + GTP → AMP + Guanosine 3'-diphosphate 5'-triphosphate + H+ in the cytosol. GTP diphosphokinase (EC 2.7.6.5), encoded by WP_073320320.1.
- Guanosine 3'-diphosphate 5'-triphosphate + H2O → GTP + Diphosphate in the cytosol. Guanosine 3'-diphosphate 5'-triphosphate 3'-diphosphatase (EC 3.1.7.2), encoded by WP_073324160.1.
- Guanosine 3'-diphosphate 5'-triphosphate + H2O → H+ + Phosphate + Guanosine 3',5'-bis(diphosphate) in the cytosol. Guanosine-5'-triphosphate,3'-diphosphate diphosphatase (EC 3.6.1.40), encoded by WP_073320113.1 or WP_073324362.1.
- 4-Amino-5-hydroxymethyl-2-methylpyrimidine + ATP → 4-Amino-2-methyl-5-phosphomethylpyrimidine + ADP + H+ in the cytosol. Hydroxymethylpyrimidine kinase (ATP) (EC 2.7.1.49), encoded by WP_073316695.1 or WP_073321399.1.
- 4-Amino-2-methyl-5-phosphomethylpyrimidine + ATP → 2-Methyl-4-amino-5-hydroxymethylpyrimidine diphosphate + ADP in the cytosol. Phosphomethylpyrimidine kinase (EC 2.7.4.7), encoded by WP_073316695.1.
- Chorismate ⇌ Isochorismate in the cytosol. Isochorismate synthase (EC 5.4.4.2), no gene assigned.
- H+ + Octanoyl-ACP (n-C8:0ACP) → Acyl carrier protein + Octanoate (protein bound) in the cytosol. Lipoyl(octanoyl) transferase, encoded by WP_073321512.1.
- 3-Methyl-2-oxobutanoate + H2O + 5,10-Methylenetetrahydrofolate → 2-Dehydropantoate + 5,6,7,8-Tetrahydrofolate in the cytosol. 3-methyl-2-oxobutanoate hydroxymethyltransferase (EC 2.1.2.11), encoded by WP_073320856.1.
- 2-Dehydropantoate + H+ + NADPH → NADP+ + (R)-Pantoate in the cytosol. 2-dehydropantoate 2-reductase (EC 1.1.1.169), encoded by WP_073318185.1 or WP_073318863.1 or WP_073324784.1.
- H2O + NAD+ → AMP + 2 H+ + NMN in the cytosol. NAD diphosphatase (EC 3.6.1.9), encoded by WP_073316699.1 or WP_073321390.1.
- ATP + H+ + NMN → NAD+ + Diphosphate in the cytosol. Nicotinamide-nucleotide adenylyltransferase (EC 2.7.7.18), encoded by WP_073321493.1 or WP_084526611.1.
- ATP + NAD+ → ADP + H+ + NADP+ in the cytosol. NAD kinase (EC 2.7.1.23), encoded by WP_073322450.1.
- H2O + NAD+ → ADPribose + H+ + Nicotinamide in the cytosol. NAD nucleosidase (EC 3.5.1.-), no gene assigned.
- H2O + Nicotinamide → Nicotinate + Ammonium in the cytosol. Nicotinamidase (EC 3.5.1.19), encoded by WP_073324094.1.
- ATP + Deamino-NAD+ + Ammonium → AMP + H+ + NAD+ + Diphosphate in the cytosol. NAD synthase (nh3) (EC 6.3.1.5), encoded by WP_073322983.1.
- H2O + NMN → Phosphate + N Ribosylnicotinamide C11H15N2O5 in the extracellular space. Nmn hydrolysis (EC 3.1.3.5), encoded by WP_073325233.1.
- ATP + H+ + Octanoate (n-C8:0) → AMP + Octanoate (protein bound) + Diphosphate in the cytosol. Octanoate non-lipoylated apo domain ligase, no gene assigned.
- ATP + N Ribosylnicotinamide C11H15N2O5 → ADP + H+ + NMN in the cytosol. Ribosylnicotinamide kinase (EC 2.7.1.22), encoded by WP_073324206.1.